Pathway: Other types of O-glycan biosynthesis - Phytophthora sojae
KEGG pathway psoj00514
Organism: Phytophthora sojae (Eukaryotes > Protists > Stramenopiles > Oomycetes)
The steps and any description are KEGG's general ones. This genome's genes are matched to them by orthology.
Class: Metabolism > Glycan biosynthesis and metabolism

[Reactions]
- UDP-D-galactose + Tn antigen <=> UDP + Thomsen-Friedenreich antigen (R05908, EC 2.4.1.122). Catalysed by glycoprotein-N-acetylgalactosamine 3-beta-galactosyltransferase: PHYSODRAFT_253679, PHYSODRAFT_536186, PHYSODRAFT_557956, PHYSODRAFT_565469, PHYSODRAFT_566835.
- UDP-N-acetyl-D-glucosamine + [Protein]-L-serine <=> UDP + G12573 (R09304, EC 2.4.1.255). Catalysed by protein O-GlcNAc transferase: PHYSODRAFT_308484, PHYSODRAFT_481240, PHYSODRAFT_523651, PHYSODRAFT_553979, PHYSODRAFT_558418.

[Other genes on the map]
- PHYSODRAFT_316269: hypothetical protein [K20781; EC 2.4.1.-]
- PHYSODRAFT_364315: hypothetical protein [K20781; EC 2.4.1.-]
